A KEGG organism pathway
Organism: Sphaerospermopsis torques-reginae (Prokaryotes > Bacteria > Cyanobacteriota > Sphaerospermopsis)
The steps and any description are KEGG's general ones. This genome's genes are matched to them by orthology.
Only part of this genome's gene assignments is listed here.

Reaction sequence 1 (genes listed for only part of it)
1. sn-Glycerol 3-phosphate => 1-Acyl-sn-glycerol 3-phosphate. Reaction R00851.
2. 1-Acyl-sn-glycerol 3-phosphate => Phosphatidate. Phosphatidate + CoA <=> 1-Acyl-sn-glycerol 3-phosphate + Acyl-CoA (R02241, EC 2.3.1.51). Catalysed by 1-acyl-sn-glycerol-3-phosphate acyltransferase: K2F26_17195.
3. Phosphatidate => 1,2-Diacyl-sn-glycerol. Reaction R02239.
4. 1,2-Diacyl-sn-glycerol => Triacylglycerol. Triacylglycerol + CoA <=> 1,2-Diacyl-sn-glycerol + Acyl-CoA (R02251, EC 2.3.1.20). Catalysed by diacylglycerol/phytol O-acyltransferase: K2F26_24420.

Further reactions
1-Acylglycerol => Glycerol. 1-Acylglycerol + H2O <=> Glycerol + Fatty acid (R01351, EC 3.1.1.23). Catalysed by acylglycerol lipase: K2F26_16230.
UDP-glucose => UDP-6-sulfoquinovose. UDP-glucose + Sulfite <=> UDP-6-sulfoquinovose + H2O (R05775, EC 3.13.1.1). Catalysed by UDP-sulfoquinovose synthase: K2F26_07445.
Acyl phosphate + sn-Glycerol 3-phosphate => 1-Acyl-sn-glycerol 3-phosphate. Acyl phosphate + sn-Glycerol 3-phosphate <=> 1-Acyl-sn-glycerol 3-phosphate + Orthophosphate (R12241, EC 2.3.1.275). Catalysed by acyl phosphate:glycerol-3-phosphate acyltransferase: plsY (K2F26_09515).
1,2-Diacyl-sn-glycerol => Phosphatidate. ATP + 1,2-Diacyl-sn-glycerol <=> ADP + Phosphatidate (R02240, EC 2.7.1.107). Catalysed by diacylglycerol kinase (ATP): K2F26_03315.
1,2-Diacyl-sn-glycerol => 3-D-Glucosyl-1,2-diacylglycerol. UDP-glucose + 1,2-Diacyl-sn-glycerol <=> UDP + 3-D-Glucosyl-1,2-diacylglycerol (R02689, EC 2.4.1.336). Catalysed by 1,2-diacylglycerol 3-beta-glucosyltransferase: K2F26_04505.
3-D-Glucosyl-1,2-diacylglycerol <=> 1,2-Diacyl-3-beta-D-galactosyl-sn-glycerol (R11080, EC 5.1.3.34). Catalysed by monoglucosyldiacylglycerol epimerase: K2F26_00170.
Glycerone => Glycerone phosphate. Phosphoenolpyruvate + Glycerone <=> Pyruvate + Glycerone phosphate (R01012, EC 2.7.1.121). Catalysed by phosphoenolpyruvate---glycerone phosphotransferase subunit DhaK: dhaK (K2F26_03200); phosphoenolpyruvate---glycerone phosphotransferase subunit DhaL: dhaL (K2F26_03195).
D-Glyceraldehyde <=> D-Glycerate. D-Glyceraldehyde + NAD+ + H2O <=> D-Glycerate + NADH + H+ (R01752, EC 1.2.1.3). Catalysed by aldehyde dehydrogenase (NAD+): K2F26_19765, K2F26_21810.
D-Glycerate => 3-Phospho-D-glycerate. ATP + D-Glycerate <=> ADP + 3-Phospho-D-glycerate (R01514, EC 2.7.1.31). Catalysed by D-glycerate 3-kinase: K2F26_03580.
Acyl-[acyl-carrier protein] => Acyl phosphate. Acyl-[acyl-carrier protein] + Orthophosphate <=> Acyl phosphate + Acyl-carrier protein (R12240, EC 2.3.1.274). Catalysed by phosphate acyltransferase: plsX (K2F26_17235).

This pathway is Glycerolipid metabolism - Sphaerospermopsis torques-reginae.
KEGG pathway stoq00561
Class: Metabolism > Lipid metabolism
